Pathway: Cationic antimicrobial peptide (CAMP) resistance - Paucimonas lemoignei
KEGG pathway plg01503
Organism: Paucimonas lemoignei (Prokaryotes > Bacteria > Betaproteobacteria > Paucimonas)
Genes are placed on KEGG's reference pathway by orthology. The organism may not use every step.
Class: Human Diseases > Drug resistance: antimicrobial

[Interactions and regulation (reference wiring, genes placed by orthology)]
* C18G peptide activates phoQ_2.
* phoQ_2 activates phoP_2.
* cya_2/NCTC10937_04668 [prtC] inhibits LL-37.
* phoB_1 induces expression of amiC_1, mucD_2, dsbA and ppiA.
* mexA/ttgA_1/acrA_2 binds tolC_1/tolC_2.
* lpxA activates KDO2-lipid A.

[Genes]
* lpxA (NCTC10937_01479): UDP-N-acetylglucosamine acyltransferase [K00677; EC 2.3.1.129]
* cya_2 (NCTC10937_01668): putative hemagglutinin/hemolysin-like protein [K01406; EC 3.4.24.40]
* NCTC10937_04668: Hemolysin-type calcium-binding protein [K01406; EC 3.4.24.40]
* amiC_1 (NCTC10937_00752): N-acetylmuramoyl-L-alanine amidase [K01448; EC 3.5.1.28]
* mexA (NCTC10937_01207): membrane fusion protein, multidrug efflux system [K03585]
* ttgA_1 (NCTC10937_01263): membrane fusion protein, multidrug efflux system [K03585]
* acrA_2 (NCTC10937_02149): membrane fusion protein, multidrug efflux system [K03585]
* dsbA (NCTC10937_00096): DSBA oxidoreductase [K03673; EC 1.8.4.15]
* eptA (NCTC10937_02019): transmembrane sulfatase [K03760; EC 2.7.8.43]
* ppiA (NCTC10937_04142): peptidyl-prolyl cis-trans isomerase A [K03767; EC 5.2.1.8]
* mucD_2 (NCTC10937_01331): peptidase S1, chymotrypsin:PDZ/DHR/GLGF [K04771; EC 3.4.21.107]
* phoQ_2 (NCTC10937_04060): sensor histidine kinase [K07637; EC 2.7.13.3]
* phoP_2 (NCTC10937_04061): virulence transcriptional regulatory protein PhoP [K07660]
* phoB_1 (NCTC10937_01681): OmpR family response regulator [K07662]
* tolC_1 (NCTC10937_00721): outer membrane protein [K12340]
* tolC_2 (NCTC10937_04690): outer membrane protein [K12340]
* mprF (NCTC10937_01520): membrane protein [K14205; EC 2.3.2.3]
